UDP-N-acetyl-alpha-D-glucosamine biosynthesis in Lichenicoccus roseus

Class: Nucleotide-sugar biosynthesis. Proteins placed by automatic annotation (unreviewed entries).

Sub-pathway: UDP-N-acetyl-alpha-D-glucosamine from N-acetyl-alpha-D-glucosamine 1-phosphate
Step 1 of 1: UDP-N-acetylglucosamine diphosphorylase (EC 2.7.7.23); glucosamine-1-phosphate N-acetyltransferase (EC 2.3.1.157). Genes: glmU (FE263_10975, A0A5R9J7S6)
  N-acetyl-alpha-D-glucosamine 1-phosphate + UTP + H(+) = UDP-N-acetyl-alpha-D-glucosamine + diphosphate [RHEA:13509]
  alpha-D-glucosamine 1-phosphate + acetyl-CoA = N-acetyl-alpha-D-glucosamine 1-phosphate + CoA + H(+) [RHEA:13725]
